L-histidine degradation into L-glutamate in Fuscibacter oryzae

Class: Amino-acid degradation. Proteins placed by automatic annotation (unreviewed entries).

Sub-pathway: N-formimidoyl-L-glutamate from L-histidine
Step 1 of 3: histidine ammonia-lyase (EC 4.3.1.3). Genes: hutH (JI744_07100, A0A8J7MP81)
  L-histidine = trans-urocanate + NH4(+) [RHEA:21232]
Step 2 of 3: urocanate hydratase (EC 4.2.1.49). Genes: hutU (JI744_07095, A0A8J7MPY3)
  4-imidazolone-5-propanoate = trans-urocanate + H2O [RHEA:13101]
Step 3 of 3: imidazolonepropionase (EC 3.5.2.7). Genes: hutI (JI744_07105, A0A8J7MQC2)
  4-imidazolone-5-propanoate + H2O = N-formimidoyl-L-glutamate [RHEA:23660]
